Phytohormone action > signalling peptides > CRP (cysteine-rich-peptide) category > STIG1-peptide activity > STIG1/GRI-precursor polypeptide
Cucumis sativus L., MapMan bin assignment (PLAZA 5.0)

Identifier: 11.10.2.2.1
Parent bin: Phytohormone action > signalling peptides > CRP (cysteine-rich-peptide) category > STIG1-peptide activity

Genes assigned to this bin (4):
- CsaV3_1G010310
- CsaV3_1G010320
- CsaV3_1G010450
- CsaV3_3G004660
